Organism: Streptococcus minor. Proteins placed by automatic annotation (unreviewed entries).

Sub-pathway: L-cysteine from L-serine
Step 1 of 2: serine O-acetyltransferase (EC 2.3.1.30). Genes: cysE (EII38_05370, A0A3P1VBN9)
  L-serine + acetyl-CoA = O-acetyl-L-serine + CoA [RHEA:24560]
Step 2 of 2: cysteine synthase (EC 2.5.1.47). Genes: cysK (EII38_09485, A0A3P1V5W7)
  O-acetyl-L-serine + hydrogen sulfide = L-cysteine + acetate [RHEA:14829]

Pathway: L-cysteine biosynthesis (amino-acid biosynthesis) in Streptococcus minor.
